KDO(2)-lipid A biosynthesis in Thauera humireducens

Class: Glycolipid biosynthesis. Proteins placed by automatic annotation (unreviewed entries).

Other members. Genes: acpP (AC731_006790, A0A127K4W9)
